Transport, Inner Membrane in Candidatus Symbiobacter mobilis CR
Subsystem of KBase model GCF_000477435.1, a genome-scale metabolic model of Candidatus Symbiobacter mobilis CR. It holds 31 reactions and 17 genes.
The model file names no subsystems; reactions are grouped by the subsystem or pathway that their identifiers have in BiGG, VMH, KEGG or MetaCyc, so a group may be only a fragment of its pathway.

- H2O [cytosol] + ATP [cytosol] + Cbl [extracellular space] → ADP [cytosol] + Phosphate [cytosol] + H+ [cytosol] + Cbl [cytosol]. Cob(1)alamin transport via ABC system (EC 3.6.3.33), encoded by CENROD_RS00725.
- Phosphoenolpyruvate [cytosol] + GLUM [extracellular space] ⇌ Pyruvate [cytosol] + D-Glucosamine phosphate [cytosol]. D-glucosamine transport via PEP:Pyr PTS, encoded by CENROD_RS08415.
- Phosphoenolpyruvate [cytosol] + D-Fructose [extracellular space] ⇌ Pyruvate [cytosol] + D-fructose-1-phosphate [cytosol]. D-fructose transport via PEP:Pyr PTS, encoded by CENROD_RS08415.
- Phosphoenolpyruvate [cytosol] + D-Mannitol [extracellular space] ⇌ Pyruvate [cytosol] + D-mannitol-1-phosphate [cytosol]. mannitol transport via PEP:Pyr PTS, encoded by CENROD_RS08415.
- Phosphoenolpyruvate [cytosol] + Maltose [extracellular space] ⇌ Pyruvate [cytosol] + maltose-6-phosphate [cytosol]. maltose transport via PEP:Pyr PTS, encoded by CENROD_RS08415.
- Phosphoenolpyruvate [cytosol] + Sucrose [extracellular space] ⇌ Pyruvate [cytosol] + 6-Phosphosucrose [cytosol]. sucrose transport via PEP:Pyr PTS, encoded by CENROD_RS08415.
- Phosphoenolpyruvate [cytosol] + Dulcose [extracellular space] ⇌ Pyruvate [cytosol] + Galactitol 1-phosphate [cytosol]. Galactitol transport via PEP:Pyr PTS, encoded by CENROD_RS08415.
- Phosphoenolpyruvate [cytosol] + N-Acetyl-D-glucosamine [extracellular space] ⇌ Pyruvate [cytosol] + N-Acetyl-D-glucosamine 6-phosphate [cytosol]. N-Acetyl-D-glucosamine transport via PEP:Pyr PTS, encoded by CENROD_RS08415.
- Phosphoenolpyruvate [cytosol] + Ursin [extracellular space] ⇌ Pyruvate [cytosol] + Arbutin-6P [cytosol]. arbutin transport via PEP:Pyr PTS, encoded by CENROD_RS08415.
- Phosphoenolpyruvate [cytosol] + Sorbitol [extracellular space] ⇌ Pyruvate [cytosol] + Sorbitol 6-phosphate [cytosol]. D-sorbitol transport via PEP:Pyr PTS, encoded by CENROD_RS08415.
- Phosphoenolpyruvate [cytosol] + D-Mannose [extracellular space] ⇌ Pyruvate [cytosol] + D-mannose-6-phosphate [cytosol]. D-mannose transport via PEP:Pyr PTS, encoded by CENROD_RS08415.
- D-Glucose [extracellular space] + Phosphoenolpyruvate [cytosol] ⇌ Pyruvate [cytosol] + D-glucose-6-phosphate [cytosol]. D-glucose transport via PEP:Pyr PTS, encoded by CENROD_RS08415.
- Phosphoenolpyruvate [cytosol] + TRHL [extracellular space] ⇌ Pyruvate [cytosol] + Trehalose 6-phosphate [cytosol]. trehalose transport via PEP:Pyr PTS, encoded by CENROD_RS08415.
- H2O [cytosol] + ATP [cytosol] + L-Leucine [extracellular space] → ADP [cytosol] + Phosphate [cytosol] + H+ [cytosol] + L-Leucine [cytosol]. nonpolar-amino-acid-transporting ATPase (EC 3.6.3.22), encoded by (CENROD_RS09840 and CENROD_RS00395) or (CENROD_RS00405 and CENROD_RS10155) or CENROD_RS00400 or (CENROD_RS10150 and CENROD_RS00410).
- H2O [cytosol] + ATP [cytosol] + ethanesulfonate [extracellular space] → ADP [cytosol] + Phosphate [cytosol] + H+ [cytosol] + ethanesulfonate [cytosol]. ethanesulfonate transport via ABC system, encoded by CENROD_RS06620.
- H2O [cytosol] + ATP [cytosol] + Taurine [extracellular space] → ADP [cytosol] + Phosphate [cytosol] + H+ [cytosol] + Taurine [cytosol]. ATP phosphohydrolase (taurine-importing) (EC 3.6.3.36, 3.A.1.17.-), encoded by CENROD_RS06620 or CENROD_RS06625.
- H2O [cytosol] + ATP [cytosol] + Spermidine [extracellular space] → ADP [cytosol] + Phosphate [cytosol] + H+ [cytosol] + Spermidine [cytosol]. spermidine transport via ABC system (EC 3.6.3.31), encoded by CENROD_RS09885 and CENROD_RS09895 and CENROD_RS09890.
- H2O [cytosol] + ATP [cytosol] + Putrescine [extracellular space] → ADP [cytosol] + Phosphate [cytosol] + H+ [cytosol] + Putrescine [cytosol]. putrescine transport via ABC system (EC 3.6.3.31), encoded by CENROD_RS09885 and CENROD_RS09895 and CENROD_RS09890.
- H2O [cytosol] + ATP [cytosol] + Amylotriose [extracellular space] → ADP [cytosol] + Phosphate [cytosol] + H+ [cytosol] + Amylotriose [cytosol]. ATP phosphohydrolase (disaccharide-importing) (EC 3.6.3.18), encoded by CENROD_RS07345.
- H2O [cytosol] + ATP [cytosol] + L-Aspartate [extracellular space] → ADP [cytosol] + Phosphate [cytosol] + L-Aspartate [cytosol] + H+ [cytosol]. ATP phosphohydrolase (polar-amino-acid-importing) (EC 3.6.3.21), encoded by CENROD_RS00385.
- H2O [cytosol] + ATP [cytosol] + Maltose [extracellular space] → ADP [cytosol] + Phosphate [cytosol] + H+ [cytosol] + Maltose [cytosol]. Maltose-ABC transport (EC 3.6.3.18, 3.6.3.19, 3.A.1.1.-), encoded by CENROD_RS07345.
- H2O [cytosol] + ATP [cytosol] + L-Glutamate [extracellular space] → ADP [cytosol] + Phosphate [cytosol] + L-Glutamate [cytosol] + H+ [cytosol]. ATP phosphohydrolase (polar-amino-acid-importing) (EC 3.6.3.21), encoded by CENROD_RS00385.
- H2O [cytosol] + ATP [cytosol] + Isethionate [extracellular space] → ADP [cytosol] + Phosphate [cytosol] + H+ [cytosol] + Isethionate [cytosol]. Isethionate transport via ABC system, encoded by CENROD_RS06620.
- H2O [cytosol] + ATP [cytosol] + butanesulfonate [extracellular space] → ADP [cytosol] + Phosphate [cytosol] + H+ [cytosol] + butanesulfonate [cytosol]. butanesulfonate transport via ABC system, encoded by CENROD_RS06620.
- H2O [cytosol] + ATP [cytosol] + D-Ribose [extracellular space] → ADP [cytosol] + Phosphate [cytosol] + H+ [cytosol] + D-Ribose [cytosol]. monosaccharide-transporting ATPase (EC 3.6.3.17), encoded by CENROD_RS05045.
- H2O [cytosol] + ATP [cytosol] + Sulfoacetate [extracellular space] → ADP [cytosol] + Phosphate [cytosol] + H+ [cytosol] + Sulfoacetate [cytosol]. sulfoacetate transport via ABC system, encoded by CENROD_RS06620.
- H2O [cytosol] + ATP [cytosol] + Maltohexaose [extracellular space] → ADP [cytosol] + Phosphate [cytosol] + H+ [cytosol] + Maltohexaose [cytosol]. maltohexaose transport via ABC system, encoded by CENROD_RS07345.
- H2O [cytosol] + ATP [cytosol] + L-Isoleucine [extracellular space] → ADP [cytosol] + Phosphate [cytosol] + H+ [cytosol] + L-Isoleucine [cytosol]. nonpolar-amino-acid-transporting ATPase (EC 3.6.3.22), encoded by (CENROD_RS09840 and CENROD_RS00395) or (CENROD_RS00405 and CENROD_RS10155) or CENROD_RS00400 or (CENROD_RS10150 and CENROD_RS00410).
- H2O [cytosol] + ATP [cytosol] + methanesulfonate [extracellular space] → ADP [cytosol] + Phosphate [cytosol] + H+ [cytosol] + methanesulfonate [cytosol]. methanesulfonate transport via ABC system, encoded by CENROD_RS06620.
- H2O [cytosol] + ATP [cytosol] + L-Valine [extracellular space] → ADP [cytosol] + Phosphate [cytosol] + H+ [cytosol] + L-Valine [cytosol]. nonpolar-amino-acid-transporting ATPase (EC 3.6.3.22), encoded by (CENROD_RS09840 and CENROD_RS00395) or (CENROD_RS00405 and CENROD_RS10155) or CENROD_RS00400 or (CENROD_RS10150 and CENROD_RS00410).
- Mn2+ [extracellular space] + H+ [extracellular space] → Mn2+ [cytosol] + H+ [cytosol]. manganese transport in via proton symport (EC 2.A.55.-.-), no gene assigned.

Genes: CENROD_RS00725, CENROD_RS08415, CENROD_RS09840, CENROD_RS00395, CENROD_RS00405, CENROD_RS10155, CENROD_RS00400, CENROD_RS10150, CENROD_RS00410, CENROD_RS06620, CENROD_RS06625, CENROD_RS09885, CENROD_RS09895, CENROD_RS09890, CENROD_RS07345, CENROD_RS00385, CENROD_RS05045